Starch and sucrose metabolism in unclassified Megasphaera (metagenomic species pangenome msp_2066)
Subsystem of Gut microbiome atlas model msp_2066, a genome-scale metabolic model of unclassified Megasphaera (metagenomic species pangenome msp_2066). It holds 8 reactions.
The model file names no subsystems; reactions are grouped by the subsystem or pathway that their identifiers have in BiGG, VMH, KEGG or MetaCyc, so a group may be only a fragment of its pathway.

1. alpha-D-Glucoside glucohydrolase (rxn00022), EC 3.2.1.20
   H2O + Maltose → 2 D-Glucose  (cytosol)

2. Amylomaltase (maltotriose) (rxn08126), EC 2.4.1.25
   Maltose + Amylotriose ⇌ D-Glucose + Maltotetraose  (cytosol)

3. Amylomaltase (maltotetraose) (rxn08127), EC 2.4.1.25
   Maltose + Maltotetraose ⇌ D-Glucose + Maltopentaose  (cytosol)

4. Amylomaltase (maltopentaose) (rxn08128), EC 2.4.1.25
   Maltose + Maltopentaose ⇌ D-Glucose + Maltohexaose  (cytosol)

5. UDP-D-glucuronate carboxy-lyase (rxn01007), EC 4.1.1.35
   H+ + UDPglucuronate ⇌ CO2 + UDP-xylose  (cytosol)

6. UDPglucuronate 4-epimerase (rxn01008), EC 5.1.3.6
   UDPglucuronate ⇌ UDPgalacturonate  (cytosol)

7. Protein-N(pai)-phosphohistidine:sugar N(pai)-phosphotransferase (rxn05899), EC 2.7.1.69
   H+ + Sucrose + Protein N-pros-phosphohistidine → 6-Phosphosucrose + Protein histidine  (cytosol)

8. 1,4-alpha-D-Glucan:orthophosphate alpha-D-glucosyltransferase (rxn06096), EC 2.4.1.1
   Phosphate + H+ + Starch ⇌ Glucose-1-phosphate + Amylose  (cytosol)